A KEGG organism pathway
Organism: Sturnira hondurensis (Eukaryotes > Animals > Mammals > Chiroptera)
Projected from a reference pathway through KEGG orthologs, so not all of it need apply to this organism.

Interactions and regulation (reference wiring, genes placed by orthology)
  Key: -> activation, -| inhibition, => induced expression, =| repressed expression, --- binding, -+- dissociation, ..> indirect effect, -/- lost interaction, ... state change.
  Retinoate/9-cis-Retinoic acid -/- the complex of RXRA/RXRB/RXRG + RARB
  TP53 -/- CDKN1A; GADD45G/GADD45B/GADD45A; BAK1; DDB2; POLK
  CYCS/118985954 [CYC]/119001286 [CYC] -/- CASP9
  CASP9 -/- CASP3
  APAF1 -/- CASP9
  E2F1/E2F2/E2F3 -+- RB1
  the complex of MAX + MYC => the complex of CDK4/CDK6 + CCND1; CKS2/CKS1B/118984889 [CKS1]
  the complex of MAX + MYC -| ZBTB17
  ZBTB17 => CDKN2B
  CDKN2B -| the complex of CDK4/CDK6 + CCND1
  the complex of CDK4/CDK6 + CCND1 phosphorylates RB1
  CKS2/CKS1B/118984889 [CKS1] -> SKP2
  SKP2 -| CDKN1B
  CDKN1B -| the complex of CCNE2/CCNE1 + CDK2
  the complex of CCNE2/CCNE1 + CDK2 phosphorylates RB1
  LAMC1 group (LAMC1, LAMB1, LAMA2, LAMA1, COL4A4, COL4A3, COL4A2, COL4A1, COL4A5, LAMA3, LAMA5, LAMA4, LAMB2, LAMB3, LAMB4, LAMC2, LAMC3) -> the complex of ITGB1 + ITGA2B group (ITGA2B, ITGA2, ITGA3, ITGA6, ITGAV)
  the complex of ITGB1 + ITGA2B group -> PTK2
  PTK2 -> PIK3CD group (PIK3CD, PIK3CB, PIK3R2, PIK3R3, PIK3R1, 118995662 [PIK3CA_B_D])
  PIK3CD group is linked to AKT2/AKT1/AKT3 via Phosphatidylinositol-3,4,5-trisphosphate
  AKT2/AKT1/AKT3 -> CHUK/IKBKB/IKBKG (phosphorylation)
  CHUK/IKBKB/IKBKG phosphorylates NFKBIA
  NFKBIA -+- NFKB1/RELA
  NFKB1/RELA => CCND1; BIRC2 group (BIRC2, BIRC3, XIAP, BIRC7); BCL2L1; TRAF1 group (TRAF1, TRAF2, TRAF3, TRAF6, TRAF4, TRAF5); PTGS2; NOS2
  PTEN -/- Phosphatidylinositol-3,4,5-trisphosphate

Genes
  PIK3CD (118986375): phosphatidylinositol 4,5-bisphosphate 3-kinase catalytic subunit delta isoform isoform X1 [K00922; EC 2.7.1.153]
  118995662: phosphatidylinositol-4,5-bisphosphate 3-kinase catalytic subunit alpha/beta/delta [K00922; EC 2.7.1.153]
  PIK3CB (118997522): phosphatidylinositol 4,5-bisphosphate 3-kinase catalytic subunit beta isoform isoform X1 [K00922; EC 2.7.1.153]
  PTEN (118988011): phosphatidylinositol 3,4,5-trisphosphate 3-phosphatase and dual-specificity protein phosphatase PTEN [K01110; EC 3.1.3.16, 3.1.3.48, 3.1.3.67]
  FHIT (118983399): bis(5'-adenosyl)-triphosphatase [K01522; EC 3.6.1.29]
  APAF1 (119002556): apoptotic protease-activating factor 1 [K02084]
  CDK4 (118975891): cyclin-dependent kinase 4 [K02089; EC 2.7.11.22]
  CDK6 (119000945): cyclin-dependent kinase 6 [K02091; EC 2.7.11.22]
  BCL2 (118979386): apoptosis regulator Bcl-2 [K02161]
  CASP3 (118993073): caspase-3 [K02187; EC 3.4.22.56]
  CDK2 (118975970): cyclin-dependent kinase 2 isoform X1 [K02206; EC 2.7.11.22]
  CKS2 (118978971): cyclin-dependent kinases regulatory subunit 2 [K02219]
  118984889: cyclin-dependent kinases regulatory subunit 1-like [K02219]
  CKS1B (118990181): cyclin-dependent kinases regulatory subunit 1 [K02219]
  NFKB1 (118979949): nuclear factor NF-kappa-B p105 subunit isoform X1 [K02580]
  PIK3R2 (118975178): phosphatidylinositol 3-kinase regulatory subunit beta [K02649]
  PIK3R3 (118982454): phosphatidylinositol 3-kinase regulatory subunit gamma isoform X1 [K02649]
  PIK3R1 (118998595): phosphatidylinositol 3-kinase regulatory subunit alpha isoform X1 [K02649]
  TRAF1 (118995980): TNF receptor-associated factor 1 [K03172]
  TRAF2 (118980132): TNF receptor-associated factor 2 [K03173; EC 2.3.2.27]
  TRAF3 (118976597): TNF receptor-associated factor 3 isoform X1 [K03174]
  TRAF6 (118983180): TNF receptor-associated factor 6 [K03175; EC 2.3.2.27]
  POLK (118977345): DNA polymerase kappa isoform X1 [K03511; EC 2.7.7.7]
  SKP2 (118998776): S-phase kinase-associated protein 2 isoform X1 [K03875]
  MYC (118988677): myc proto-oncogene protein isoform X1 [K04377]
  CASP9 (118986319): caspase-9 [K04399; EC 3.4.22.62]
  GADD45G (118978970): growth arrest and DNA damage-inducible protein GADD45 gamma [K04402]
  GADD45B (118984458): growth arrest and DNA damage-inducible protein GADD45 beta [K04402]
  GADD45A (118984673): growth arrest and DNA damage-inducible protein GADD45 alpha [K04402]
  TP53 (118974748): cellular tumor antigen p53 [K04451]
  MAX (118976606): protein max isoform X1 [K04453]
  AKT2 (118988089): RAC-beta serine/threonine-protein kinase [K04456; EC 2.7.11.1]
  AKT1 (118988441): RAC-alpha serine/threonine-protein kinase [K04456; EC 2.7.11.1]
  AKT3 (119003271): RAC-gamma serine/threonine-protein kinase [K04456; EC 2.7.11.1]
  CHUK (118999523): inhibitor of nuclear factor kappa-B kinase subunit alpha isoform X1 [K04467; EC 2.7.11.10]
  CCND1 (118998396): G1/S-specific cyclin-D1 [K04503]
  BCL2L1 (118985337): bcl-2-like protein 1 [K04570]
  CDKN2B (118984060): cyclin-dependent kinase 4 inhibitor B [K04685]
  XIAP (119001606): E3 ubiquitin-protein ligase XIAP [K04725; EC 2.3.2.27]
  NFKBIA (118993928): NF-kappa-B inhibitor alpha [K04734]
  RELA (118991736): transcription factor p65 [K04735]
  LAMC1 (118979279): laminin subunit gamma-1 [K05635]
  LAMB1 (119003970): laminin subunit beta-1 [K05636]
  LAMA2 (118986712): laminin subunit alpha-2 isoform X1 [K05637]
  LAMA1 (118989974): laminin subunit alpha-1 isoform X1 [K05637]
  ITGB1 (118991564): integrin beta-1 [K05719]
  PTK2 (118988708): focal adhesion kinase 1 isoform X1 [K05725; EC 2.7.10.2]
  COL4A4 (118975371): collagen alpha-4(IV) chain isoform X1 [K06237]
  COL4A3 (118975373): collagen alpha-3(IV) chain [K06237]
  COL4A2 (118981561): collagen alpha-2(IV) chain [K06237]
  COL4A1 (118981562): collagen alpha-1(IV) chain isoform X1 [K06237]
  COL4A5 (118984177): collagen alpha-5(IV) chain [K06237]
  LAMA3 (118977209): laminin subunit alpha-3 isoform X1 [K06240]
  LAMA5 (118996567): laminin subunit alpha-5 isoform X1 [K06240]
  LAMA4 (119000190): laminin subunit alpha-4 isoform X1 [K06241]
  LAMB2 (118989487): laminin subunit beta-2 isoform X1 [K06243]
  LAMB3 (119004259): laminin subunit beta-3 [K06244]
  LAMB4 (119003986): laminin subunit beta-4 isoform X1 [K06245]
  LAMC2 (118979115): laminin subunit gamma-2 [K06246]
  LAMC3 (118980200): laminin subunit gamma-3 [K06247]
  ITGA2B (119001963): integrin alpha-IIb [K06476]
  ITGA2 (118981671): integrin alpha-2 isoform X1 [K06481]
  ITGA3 (118978022): integrin alpha-3 [K06482]
  ITGA6 (118985704): integrin alpha-6 isoform X1 [K06485]
  ITGAV (118985328): integrin alpha-V isoform X1 [K06487]
  RB1 (118983966): retinoblastoma-associated protein isoform X1 [K06618]
  E2F3 (118981164): transcription factor E2F3 isoform X1 [K06620]
  CDKN1B (118978371): cyclin-dependent kinase inhibitor 1B [K06624]
  CDKN1A (118998962): cyclin-dependent kinase inhibitor 1 [K06625]
  CCNE2 (118995572): G1/S-specific cyclin-E2 isoform X1 [K06626]
  CCNE1 (119001171): G1/S-specific cyclin-E1 [K06626]
  IKBKB (118993207): inhibitor of nuclear factor kappa-B kinase subunit beta isoform X1 [K07209; EC 2.7.11.10]
  IKBKG (118994325): NF-kappa-B essential modulator isoform X1 [K07210]
  RXRA (118980369): retinoic acid receptor RXR-alpha isoform X1 [K08524]
  RXRB (118991475): retinoic acid receptor RXR-beta isoform X1 [K08525]
  RXRG (118979266): retinoic acid receptor RXR-gamma isoform X1 [K08526]
  RARB (119004030): retinoic acid receptor beta isoform X1 [K08528]
  CYCS (118983604): cytochrome c [K08738]
  118985954: cytochrome c-like [K08738]
  119001286: cytochrome c-like [K08738]
  E2F2 (118977797): transcription factor E2F2 [K09389]
  TRAF4 (119003465): TNF receptor-associated factor 4 [K09848]
  TRAF5 (119004242): TNF receptor-associated factor 5 isoform X1 [K09849]
  DDB2 (118974481): DNA damage-binding protein 2 isoform X1 [K10140]
  ZBTB17 (118986310): zinc finger and BTB domain-containing protein 17 isoform X1 [K10500]
  PTGS2 (118979157): prostaglandin G/H synthase 2 [K11987; EC 1.14.99.1]
  NOS2 (119003495): LOW QUALITY PROTEIN: nitric oxide synthase, inducible [K13241; EC 1.14.13.39]
  BAK1 (118991499): bcl-2 homologous antagonist/killer [K14021]
  BIRC2 (118975660): baculoviral IAP repeat-containing protein 2 [K16060]
  BIRC3 (118975664): baculoviral IAP repeat-containing protein 3 [K16060]
  BIRC7 (118996583): baculoviral IAP repeat-containing protein 7 isoform X1 [K16061]
  E2F1 (118985966): transcription factor E2F1 [K17454]

This pathway is Small cell lung cancer - Sturnira hondurensis.
KEGG pathway shon05222
Class: Human Diseases > Cancer: specific types
